# Non-homologous end-joining - Etheostoma cragini (Arkansas darter)
KEGG pathway ecra03450
Organism: Etheostoma cragini (Arkansas darter) (Eukaryotes > Animals > Fishes > other Teleostei)
The steps and any description are KEGG's general ones. This genome's genes are matched to them by orthology.
Class: Genetic Information Processing > Replication and repair

Genes
dntt (117960944): DNA nucleotidylexotransferase [K00977; EC 2.7.7.31]
poll (117937508): DNA polymerase lambda isoform X1 [K03512; EC 2.7.7.7, 4.2.99.-]
fen1 (117937988): flap endonuclease-1 [K04799; EC 3.1.-.-]
zgc:110269 (117953817): flap endonuclease-1 [K04799; EC 3.1.-.-]
prkdc (117938236): DNA-dependent protein kinase catalytic subunit [K06642; EC 2.7.11.1]
lig4 (117939250): DNA ligase 4 [K10777; EC 6.5.1.1]
mre11a (117942535): double-strand break repair protein MRE11 [K10865]
rad50 (117956059): DNA repair protein RAD50 [K10866; EC 3.6.-.-]
xrcc6 (117936564): X-ray repair cross-complementing protein 6 [K10884]
xrcc5 (117953466): ATP-dependent DNA helicase 2 subunit 2 [K10885]
xrcc4 (117945234): DNA-repair protein XRCC4 [K10886]
117959743: DNA-repair protein XRCC4 [K10886]
dclre1c (117938803): DNA cross-link repair 1C protein [K10887; EC 3.1.-.-]
